UMP biosynthesis via salvage pathway in Colletotrichum spinosum

Class: Pyrimidine metabolism. Proteins placed by automatic annotation (unreviewed entries).

Sub-pathway: UMP from uridine
Step 1 of 1: uridine/cytidine kinase (EC 2.7.1.48). Genes: Uckl1 (C8035_v008459, A0A4R8QAX1)
  cytidine + ATP = CMP + ADP + H(+) [RHEA:24674]
  uridine + ATP = UMP + ADP + H(+) [RHEA:16825]
